Organism: Vreelandella nigrificans. Proteins placed by automatic annotation (unreviewed entries).

Sub-pathway: 5-phospho-alpha-D-ribose 1-diphosphate from D-ribose 5-phosphate (route I)
Step 1 of 1: ribose-phosphate diphosphokinase (EC 2.7.6.1). Genes: prs (CPA45_13095, A0A2A4HMF3)
  D-ribose 5-phosphate + ATP = 5-phospho-alpha-D-ribose 1-diphosphate + AMP + H(+) [RHEA:15609]

Not placed at a step:
Member: phosphopentomutase (EC 5.4.2.7). Genes: deoB (CPA45_11430, A0A2A4HNH0)
  2-deoxy-alpha-D-ribose 1-phosphate = 2-deoxy-D-ribose 5-phosphate [RHEA:27658]
  alpha-D-ribose 1-phosphate = D-ribose 5-phosphate [RHEA:18793]

Pathway: 5-phospho-alpha-D-ribose 1-diphosphate biosynthesis (metabolic intermediate biosynthesis) in Vreelandella nigrificans.
